Type VI secretion system in Piscirickettsia salmonis LF-89 ATCC VR-1361

Genome GCF_000300295.4 (Gammaproteobacteria); 12 of 25 orthologous groups present.

- TssB, Type VI secretion system sheath component TssB/VipA/Hcp2 (COG3516): PSLF89_RS26770 (WP_036772036.1, 168 aa), PSLF89_RS26855 (WP_036772025.1, 168 aa), PSLF89_RS30045 (WP_027242852.1, 162 aa)
- TssC, Type VI secretion system sheath component TssC/VipB (COG3517): PSLF89_RS26765 (WP_027242922.1, 499 aa), PSLF89_RS26840 (WP_081000010.1, 87 aa), PSLF89_RS30040 (WP_017376355.1, 490 aa)
- TssE, Type VI secretion system baseplate component TssE (COG3518): PSLF89_RS30035 (WP_017376356.1, 132 aa)
- TssF, Type VI secretion system baseplate component TssF/VasA (COG3519): PSLF89_RS30030 (WP_027242851.1, 562 aa)
- TssG, Type VI secretion system baseplate component TssG (COG3520): PSLF89_RS30025 (WP_027242850.1, 318 aa)
- TssI, Type VI secretion system spike component VgrG/TssI (COG3501): PSLF89_RS16230 (WP_017377623.1, 870 aa), PSLF89_RS26960 (WP_027242963.1, 489 aa)
- TssJ, Type VI secretion system outer membrane lipoprotein TssJ/VasD/EvfM/SciN (COG3521): PSLF89_RS30075 (WP_230387424.1, 162 aa)
- TssK, Type VI secretion system baseplate component TssK/ImpJ/VasE (COG3522): PSLF89_RS26755 (WP_027242920.1, 387 aa), PSLF89_RS26810 (WP_027242925.1, 387 aa), PSLF89_RS30080 (WP_027242858.1, 435 aa)
- TssL, Type VI secretion system membrane component TssL/VasF/DotU (COG3455): PSLF89_RS24085 (WP_157894727.1, 216 aa), PSLF89_RS30085 (WP_027242859.1, 236 aa)
- TssM, Type VI secretion system membrane component TssM/ImcF/VasK (COG3523): PSLF89_RS24060 (WP_017378295.1, 549 aa), PSLF89_RS26715 (WP_027242914.1, 982 aa), PSLF89_RS30090 (WP_027242860.1, 1056 aa)
- Fha1, Type VI secretion system component, contains N-terminal FHA domain (COG3456): PSLF89_RS26250 (WP_027243048.1, 495 aa)
- PAAR, Type VI secretion system tip component, contains N-terminal Pro-Ala-Ala-Arg (PAAR) domain (COG4104): PSLF89_RS19520 (WP_017378171.1, 96 aa)
Not found in this genome: TssA (COG3515), TssD (COG3157), TssN (COG6047), TssO (COG6048), TagF (COG3913), TagJ (COG4455), TagO (COG6040), Tai4 (COG6045), Tsi6 (COG6042), Tsi6 (COG6043), TsiV (COG6046), Tae4 (COG6044), VasL (COG6041)
